A KEGG organism pathway
Organism: Sphingobacterium thalpophilum (Prokaryotes > Bacteria > Bacteroidota > Sphingobacterium)
The steps and any description are KEGG's general ones. This genome's genes are matched to them by orthology.

## Reactions
- Propenoyl-CoA <=> 3-Hydroxypropionyl-CoA. 3-Hydroxypropionyl-CoA <=> Propenoyl-CoA + H2O (R03045, EC 4.2.1.17). Catalysed by 3-hydroxyacyl-CoA dehydrogenase / enoyl-CoA hydratase / 3-hydroxybutyryl-CoA epimerase: fadB (NCTC11429_04833).
- Oxaloacetate + Propanoyl-CoA <=> 2-Methylcitrate. 2-Methylcitrate + CoA <=> Propanoyl-CoA + Oxaloacetate + H2O (R00931, EC 2.3.3.5). Catalysed by 2-methylcitrate synthase: prpC (NCTC11429_04835).
- 2-Methylcitrate => (Z)-But-2-ene-1,2,3-tricarboxylate. 2-Methylcitrate <=> (Z)-But-2-ene-1,2,3-tricarboxylate + H2O (R04424, EC 4.2.1.79). Catalysed by 2-methylcitrate dehydratase: prpD (NCTC11429_04834).
- (Z)-But-2-ene-1,2,3-tricarboxylate <=> (2S,3R)-3-Hydroxybutane-1,2,3-tricarboxylate. (2S,3R)-3-Hydroxybutane-1,2,3-tricarboxylate <=> (Z)-But-2-ene-1,2,3-tricarboxylate + H2O (R04425, EC 4.2.1.99). Catalysed by aconitate hydratase 2 / 2-methylisocitrate dehydratase: acnB (NCTC11429_04734); aconitate hydratase A / 2-methylisocitrate dehydratase: citB (NCTC11429_04187), acn (NCTC11429_04733).
- (2S,3R)-3-Hydroxybutane-1,2,3-tricarboxylate <=> Succinate. (2S,3R)-3-Hydroxybutane-1,2,3-tricarboxylate <=> Pyruvate + Succinate (R00409, EC 4.1.3.30). Catalysed by methylisocitrate lyase: prpB (NCTC11429_04836).
- Propanoyl-CoA <=> Propionyladenylate. Propionyladenylate + CoA <=> AMP + Propanoyl-CoA (R00926, EC 6.2.1.1). Catalysed by acetyl-CoA synthetase: acs (NCTC11429_02228).
- Propionyladenylate <=> Propanoate. ATP + Propanoate <=> Diphosphate + Propionyladenylate (R01354, EC 6.2.1.1). Catalysed by acetyl-CoA synthetase: acs.
- Enzyme N6-(dihydrolipoyl)lysine => Enzyme N6-(lipoyl)lysine. Enzyme N6-(dihydrolipoyl)lysine + NAD+ <=> Enzyme N6-(lipoyl)lysine + NADH + H+ (R07618, EC 1.8.1.4). Catalysed by dihydrolipoyl dehydrogenase: lpdG (NCTC11429_00774), lpd (NCTC11429_00777).
- Acetyl-CoA => Malonyl-CoA. ATP + Acetyl-CoA + HCO3- <=> ADP + Orthophosphate + Malonyl-CoA (R00742, EC 6.4.1.2). Catalysed by acetyl-CoA carboxylase, biotin carboxylase subunit: accC (NCTC11429_00703); acetyl-CoA carboxylase carboxyl transferase subunit alpha: accA (NCTC11429_00595); acetyl-CoA carboxylase carboxyl transferase subunit beta: accD (NCTC11429_00815); acetyl-CoA carboxylase biotin carboxyl carrier protein: accB (NCTC11429_00702).
- Succinate <=> Succinyl-CoA. ATP + Succinate + CoA <=> ADP + Orthophosphate + Succinyl-CoA (R00405, EC 6.2.1.5). Catalysed by succinyl-CoA synthetase alpha subunit: sucD (NCTC11429_00649); succinyl-CoA synthetase beta subunit: sucC (NCTC11429_00782).
- Glycerone phosphate => Methylglyoxal. Glycerone phosphate <=> Methylglyoxal + Orthophosphate (R01016, EC 4.2.3.3). Catalysed by methylglyoxal synthase: mgsA (NCTC11429_04090).

Name of this pathway: Propanoate metabolism - Sphingobacterium thalpophilum
KEGG pathway stha00640
Class: Metabolism > Carbohydrate metabolism

## Modules complete in this genome
- Methylcitrate cycle (M00982)
